Pathway: Chloroalkane and chloroalkene degradation - Myxococcus sp. MxC21-1
KEGG pathway myx00625
Organism: Myxococcus sp. MxC21-1 (Prokaryotes > Bacteria > Myxococcota > Myxococcus)
The steps and any description are KEGG's general ones. This genome's genes are matched to them by orthology.
Class: Metabolism > Xenobiotics biodegradation and metabolism

Reactions:
Chloroacetaldehyde => Chloroacetic acid. Chloroacetaldehyde + NAD+ + H2O <=> Chloroacetic acid + NADH + H+ (R05286, EC 1.2.1.3). Catalysed by aldehyde dehydrogenase (NAD+): QEG98_03660, QEG98_03665, QEG98_39125.
trans-3-Chloro-2-propene-1-ol => trans-3-Chloroallyl aldehyde. trans-3-Chloro-2-propene-1-ol + NAD+ <=> trans-3-Chloroallyl aldehyde + NADH + H+ (R05233, EC 1.1.1.1). Catalysed by S-(hydroxymethyl)glutathione dehydrogenase / alcohol dehydrogenase: QEG98_39680; alcohol dehydrogenase, propanol-preferring: QEG98_02770.
trans-3-Chloroallyl aldehyde => trans-3-Chloroacrylic acid. trans-3-Chloroallyl aldehyde + H2O <=> trans-3-Chloroacrylic acid + 2 H+ (R05237, EC 1.2.1.3). Catalysed by aldehyde dehydrogenase (NAD+): QEG98_03660, QEG98_03665, QEG98_39125.
cis-3-Chloro-2-propene-1-ol => cis-3-Chloroallyl aldehyde. cis-3-Chloro-2-propene-1-ol + NAD+ <=> cis-3-Chloroallyl aldehyde + NADH + H+ (R05234, EC 1.1.1.1). Catalysed by S-(hydroxymethyl)glutathione dehydrogenase / alcohol dehydrogenase: QEG98_39680; alcohol dehydrogenase, propanol-preferring: QEG98_02770.
cis-3-Chloroallyl aldehyde => cis-3-Chloroacrylic acid. cis-3-Chloroallyl aldehyde + H2O <=> cis-3-Chloroacrylic acid + 2 H+ (R05238, EC 1.2.1.3). Catalysed by aldehyde dehydrogenase (NAD+): QEG98_03660, QEG98_03665, QEG98_39125.
